TRNA-queuosine biosynthesis in Afipia felis

Class: tRNA modification. Proteins placed by automatic annotation (unreviewed entries).

Member: preQ1 synthase (EC 1.7.1.13). Genes: queF (BN961_01330, A0A090MQP5)
  7-aminomethyl-7-carbaguanine + 2 NADP(+) = 7-cyano-7-carbaguanine + 2 NADPH + 3 H(+) [RHEA:13409]
Member: tRNA-guanosine(34) preQ1 transglycosylase (EC 2.4.2.29). Genes: tgt (BN961_01387, A0A090MKN6)
  7-aminomethyl-7-carbaguanine + guanosine(34) in tRNA = 7-aminomethyl-7-carbaguanosine(34) in tRNA + guanine [RHEA:24104]
Member: S-adenosylmethionine:tRNA ribosyltransferase-isomerase (EC 2.4.99.17). Genes: queA (BN961_01386, A0A090MKJ8)
  7-aminomethyl-7-carbaguanosine(34) in tRNA + S-adenosyl-L-methionine = epoxyqueuosine(34) in tRNA + adenine + L-methionine + 2 H(+) [RHEA:32155]
Member: epoxyqueuosine reductase (EC 1.17.99.6). Genes: queH (BN961_02045, A0A090N7H8)
  epoxyqueuosine(34) in tRNA + AH2 = queuosine(34) in tRNA + A + H2O [RHEA:32159]
